KBase model GCF_000230735.2: Ubiquinone and other terpenoid-quinone biosynthesis
Organism: Natrinema pellirubrum DSM 15624
14 reactions and 10 genes.
The model file names no subsystems; reactions are grouped by the subsystem or pathway that their identifiers have in BiGG, VMH, KEGG or MetaCyc, so a group may be only a fragment of its pathway.

1. L-Tyrosine:2-oxoglutarate aminotransferase, EC 2.6.1.1, 2.6.1.5, 2.6.1.57
   2-Oxoglutarate + L-Tyrosine ⇌ L-Glutamate + p-hydroxyphenylpyruvate  (cytosol)
   Genes: (NATPE_RS06730 and NATPE_RS09840 and NATPE_RS11260 and NATPE_RS14385) or hisC

2. Chorismate hydroxymutase, EC 5.4.4.2, 5.4.99.6
   Chorismate ⇌ Isochorismate  (cytosol)
   Genes: NATPE_RS11020 or NATPE_RS11020

3. 2-succinyl-5-enolpyruvyl-6-hydroxy-3-cyclohexene-1-carboxylate synthase, EC 2.2.1.9
   2-Oxoglutarate + H+ + Isochorismate → CO2 + 2-Succinyl-5-enolpyruvyl-6-hydroxy-3-cyclohexene-1-carboxylate  (cytosol)
   Genes: menD

4. 2-succinyl-6-hydroxy-2,4-cyclohexadiene-1-carboxylate synthase, EC 4.2.99.20
   2-Succinyl-5-enolpyruvyl-6-hydroxy-3-cyclohexene-1-carboxylate → Pyruvate + SHCHC  (cytosol)

5. (1R,6R)-6-hydroxy-2-succinylcyclohexa-2,4-diene-1-carboxylate hydrolyase (2-succinylbenzoate-forming), EC 4.2.1.113
   SHCHC → H2O + Succinylbenzoate  (cytosol)
   Genes: NATPE_RS11070

6. O-Succinylbenzoate:CoA ligase (AMP-forming), EC 6.2.1.26
   ATP + CoA + Succinylbenzoate → PPi + AMP + H+ + Succinylbenzoyl-CoA  (cytosol)
   Genes: menE

7. O-Succinylbenzoyl-CoA 1,4-dihydroxy-2-naphthoate-lyase, EC 4.1.3.36
   Succinylbenzoyl-CoA → CoA + 1-4-Dihydroxy-2-naphthoate  (cytosol)
   Genes: NATPE_RS11055

8. 4-(2-carboxyphenyl)-4-oxobutanoyl-CoA dehydratase (cyclizing), EC 4.1.3.36
   H+ + Succinylbenzoyl-CoA → H2O + 1,4-Dihydroxy-2-naphthoyl-CoA  (cytosol)
   Genes: NATPE_RS11055

9. rxn03397_c0, EC 2.1.1.201
   S-Adenosyl-L-methionine + 2-Octaprenyl-6-methoxy-1,4-benzoquinone → S-Adenosyl-homocysteine + H+ + 2-Octaprenyl-3-methyl-6-methoxy-1,4-benzoquinone  (cytosol)

10. 2-Octaprenyl-3-methyl-6-methoxy-1,4-benzoquinone ,NADPH2:oxygen oxidoreductase, EC 1.14.13.-
   NADPH + O2 + H+ + 2-Octaprenyl-3-methyl-6-methoxy-1,4-benzoquinone → H2O + NADP + 2-Octaprenyl-3-methyl-5-hydroxy-6-methoxy-1,4-benzoquinone  (cytosol)

11. 3-demethylubiquinone-9 3-o-methyltransferase, EC 2.1.1.64
   S-Adenosyl-L-methionine + 2-Octaprenyl-3-methyl-5-hydroxy-6-methoxy-1,4-benzoquinone → S-Adenosyl-homocysteine + H+ + Ubiquinone-8  (cytosol)

12. all-trans-octaprenyl-diphosphate:4-hydroxybenzoate 3-octaprenyltransferase, EC 2.5.1.-, 2.5.1.39
   4-Hydroxybenzoate + Farnesylfarnesylgeraniol → PPi + H+ + 3-Octaprenyl-4-hydroxybenzoate  (cytosol)

13. 3-octaprenyl-4-hydroxybenzoate carboxy-lyase, EC 4.1.1.-
   H+ + 3-Octaprenyl-4-hydroxybenzoate → CO2 + 2-Octaprenylphenol  (cytosol)

14. S-adenosyl-L-methionine:3-(all-trans-octaprenyl)benzene-1,2-diol 2-O-methyltransferase, EC 2.1.1.222
   S-Adenosyl-L-methionine + 2-Octaprenyl-6-hydroxyphenol → S-Adenosyl-homocysteine + H+ + 2-Octaprenyl-6-methoxyphenol  (cytosol)